# Nucleotide excision repair - Spiroplasma chinense
KEGG pathway schi03420
Organism: Spiroplasma chinense (Prokaryotes > Bacteria > Mycoplasmatota > Spiroplasma)
Derived from the reference map by orthology, which does not show that the pathway is active here.
Class: Genetic Information Processing > Replication and repair

Genes:
  uvrA (SCHIN_v1c00980): excinuclease ABC subunit [K03701]
  uvrB (SCHIN_v1c00970): excinuclease ABC subunit [K03702]
  uvrC (SCHIN_v1c03810): excinuclease ABC subunit [K03703]
